Organism: Coffea canephora
Source: MapMan bin assignment (PLAZA 5.0)

Chloroplast (50):
Cc06_g07830, Cc01_g09830, Cc02_g30710, Cc10_g12130, Cc01_g19540, Cc08_g06700, Cc02_g02590, Cc04_g16570, Cc09_g10330, Cc08_g08400, Cc08_g14860, Cc00_g23540, Cc03_g03840, Cc08_g08280, Cc00_g12130, Cc04_g12710, Cc01_g12660, Cc02_g16410, Cc06_g13810, Cc02_g22490, Cc03_g09520, Cc01_g14940, Cc04_g05210, Cc07_g17650, Cc02_g02640,
Cc06_g00920, Cc06_g14830, Cc02_g02660, Cc01_g15070, Cc01_g14930, Cc11_g09270, Cc02_g02630, Cc02_g04970, Cc06_g05970, Cc10_g12660, Cc07_g04860, Cc04_g04440, Cc10_g04220, Cc01_g13290, Cc03_g09180, Cc00_g28520, Cc02_g17970, Cc01_g21780, Cc05_g13500, Cc10_g11320, Cc11_g16220, Cc03_g01880, Cc07_g18240, Cc00_g28370, Cc08_g00510

Mitochondrion (28):
Cc00_g00470, Cc00_g14600, Cc00_g20470, Cc00_g30690, Cc01_g13610, Cc01_g15660, Cc01_g18340, Cc02_g06150, Cc02_g21470, Cc03_g06290, Cc03_g11120, Cc04_g01650, Cc04_g05850, Cc04_g09030, Cc04_g09830, Cc05_g03440, Cc05_g14840, Cc06_g01910, Cc06_g03590, Cc06_g22060, Cc06_g22600, Cc07_g00830, Cc08_g09910, Cc08_g16040, Cc08_g17030,
Cc09_g02820, Cc10_g12100, Cc11_g06900

Endoplasmic reticulum (26):
Cc00_g28650 Cc00_g30130 Cc01_g04470 Cc01_g07980 Cc01_g10380 Cc01_g18740 Cc02_g02260 Cc02_g15650 Cc02_g24620 Cc02_g37100 Cc03_g16280 Cc04_g04500 Cc05_g00680 Cc05_g10960 Cc06_g05410 Cc06_g14860 Cc07_g00880 Cc07_g11810 Cc07_g19070 Cc08_g10520 Cc09_g07950 Cc09_g07980 Cc09_g07990 Cc10_g09000 Cc10_g09020
Cc10_g11840

Peroxisome (19):
Cc08_g12420 Cc05_g05140 Cc06_g20260 Cc02_g15040 Cc08_g09140 Cc08_g01270 Cc00_g00090 Cc02_g30690 Cc05_g01300 Cc06_g01540 Cc10_g13650 Cc02_g37080 Cc05_g15840 Cc06_g14670 Cc02_g08720 Cc04_g14000 Cc09_g02920 Cc04_g06630 Cc01_g20480

Nucleus (59):
Cc09_g10320, Cc02_g34650, Cc06_g08530, Cc02_g09260, Cc02_g24740, Cc06_g23490, Cc00_g09120, Cc06_g14480, Cc03_g01180, Cc04_g16080, Cc00_g04460, Cc08_g17090, Cc02_g01330, Cc07_g00920, Cc06_g08960, Cc04_g10510, Cc02_g16480, Cc02_g22620, Cc01_g00820, Cc08_g11000, Cc08_g12070, Cc01_g14460, Cc08_g15880, Cc06_g22820, Cc02_g32190,
Cc02_g00350, Cc03_g03410, Cc00_g13550, Cc02_g39500, Cc02_g36110, Cc03_g01190, Cc00_g07020, Cc11_g01800, Cc07_g05560, Cc02_g06620, Cc01_g19460, Cc06_g03650, Cc04_g01260, Cc01_g00330, Cc06_g17870, Cc04_g03530, Cc06_g00970, Cc06_g01090, Cc07_g01650, Cc04_g01040, Cc03_g10590, Cc08_g09590, Cc11_g17040, Cc02_g01310, Cc07_g01490,
Cc04_g04890, Cc02_g11620, Cc03_g00330, Cc04_g02700, Cc11_g11040, Cc02_g08850, Cc02_g21810, Cc04_g08790, Cc07_g16050

Plasmodesmata intercellular trafficking (2):
Cc04_g08280, Cc06_g00730

MapMan bin: Protein translocation
Identifier: 23
Child terms with annotated genes: Protein translocation > chloroplast (50); Protein translocation > mitochondrion (28); Protein translocation > endoplasmic reticulum (26); Protein translocation > peroxisome (19); Protein translocation > nucleus (59); Protein translocation > plasmodesmata intercellular trafficking (2)
